Organism: Mixta gaviniae. Proteins placed by automatic annotation (unreviewed entries).

Sub-pathway: succinate from succinyl-CoA (ligase route)
Step 1 of 1: succinate--CoA ligase (ADP-forming) (EC 6.2.1.5); succinate--CoA ligase (GDP-forming) (EC 6.2.1.4). Genes: sucD (C2E15_06705, A0A1X1DXU1), sucC (C2E15_06700, A0A2L0IDW1)
  succinate + ATP + CoA = succinyl-CoA + ADP + phosphate [RHEA:17661]
  GTP + succinate + CoA = succinyl-CoA + GDP + phosphate [RHEA:22120]

Sub-pathway: fumarate from succinate (eukaryal route)
Step 1 of 1: succinate dehydrogenase (EC 1.3.5.1). Genes: C2E15_06680 (A0A2L0IE52)
  a quinone + succinate = fumarate + a quinol [RHEA:40523]

Sub-pathway: (S)-malate from fumarate
Step 1 of 1: fumarate hydratase (EC 4.2.1.2). Genes: fumC (C2E15_10125, A0A1X1DZR2)
  (S)-malate = fumarate + H2O [RHEA:12460]

Sub-pathway: oxaloacetate from (S)-malate (quinone route)
Step 1 of 1: malate dehydrogenase (quinone) (EC 1.1.5.4). Genes: mqo (C2E15_01025, A0A2L0IBE4), mqo (C2E15_08895, A0A2L0IF03)
  (S)-malate + a quinone = a quinol + oxaloacetate [RHEA:46012]

Sub-pathway: isocitrate from oxaloacetate
Step 1 of 2: citrate synthase (unknown stereospecificity) (EC 2.3.3.16); citrate (Si)-synthase (EC 2.3.3.1). Genes: gltA (C2E15_06665, A0A1X1DXI0)
  oxaloacetate + acetyl-CoA + H2O = citrate + CoA + H(+) [RHEA:16845]
Step 2 of 2: aconitate hydratase (EC 4.2.1.3). Genes: acnA (C2E15_11265, A0A2L0IG72)
  citrate = D-threo-isocitrate [RHEA:10336]
Step 2 of 2: aconitate hydratase (EC 4.2.1.3); 2-methylisocitrate dehydratase (EC 4.2.1.99). Genes: acnB (C2E15_04510, A0A2L0ILE1)
  citrate = D-threo-isocitrate [RHEA:10336]
  (2S,3R)-3-hydroxybutane-1,2,3-tricarboxylate = 2-methyl-cis-aconitate + H2O [RHEA:17941]

Not placed at a step:
Other members. Genes: sdhD (C2E15_06675, A0A1X1DXM4)

Pathway: tricarboxylic acid cycle (carbohydrate metabolism) in Mixta gaviniae.
